Glyoxylate metabolism
Organism: Equus caballus. WikiPathways WP5166.
This pathway was inferred from Homo sapiens pathway WP5166.gpml (WP5166_r141961) with a 90.0% conversion rate.
Classified as: native cell; primary hyperoxaluria pathway; primary hyperoxaluria; hepatocyte; primary hyperoxaluria type 2; inherited metabolic disorder; disease pathway; primary hyperoxaluria type 2 pathway; hyperoxaluria pathway; glycine metabolic pathway; primary hyperoxaluria type 3; D-alanine metabolic pathway; primary hyperoxaluria type 1 pathway; primary hyperoxaluria type 1

The glyoxylate metabolism in hepatocytes is affected by primary hyperoxaluria (PH) types 1-3, leading to glyoxylate accumulation and hence, increased oxalate production, which is transported out of the hepatocytes by SLC26a1 transporters on the basolateral membrane into the blood and consequently, the kidneys, where it causes the occurrence of CaOx (calcium + oxalate) crystal deposition and hence, kidney stones. PH1 is caused due to a mutation of the AGT (glyoxylate aminotransferase) trimer, responsible for the conversion of glyoxylate into pyruvate in the peroxisome. PH2 is caused by mutations of glyoxylate reductase (GR), that converts 3-hydroxypyruvate into D-glycerate in the cytosol. It also catalyses the conversion of glyoxylate into glycolate. PH3 is linked to mutations on the HOGA1 gene, yielding the tetramer 4‐hydroxy‐2‐oxoglutarate aldolase, which acts in the mitochondrion to convert 4-hydroxy-2-oxoglutarate to glyoxylate.
Secondary hyperoxaluria is caused by (1) increased absorption of dietary oxalate through the GI tract or (2) increased consumption of dietary oxalate.
There is an abundance of knowledge gaps in this pathway, specifically regarding the peroxisomal and mitochondrial transporters for several metabolites.
This pathway is based on Physicians Guide to the Diagnosis, Treatment, and Follow-up of Inherited Metabolic Diseases by Nenad Blau Chapter 28 (Hyperoxalurias) (ISBN 3642403360).

How the pathway is wired (the order is not curated; it follows the arrows of the diagram):
1. Secondary hyperoxaluria leads to Oxalate (dashed line)
2. Oxalate + Calcium leads to Blood (dashed line)
3. Blood leads to Kidney
4. Kidney leads to Tissue deposition and CaOx kidney stones
5. Hydroxyproline leads to Hydroxyproline (catalysed by Unknown mitochondrial HPRO carrier; dashed line)
6. Hydroxyproline is converted to C5H6NO3 (catalysed by PRODH2; Rhea 52512)
7. C5H6NO3 leads to C5H8NO5 (catalysed by 2xALDH4A1 complex; Rhea 24943)
8. C5H8NO5 leads to HOG (catalysed by 2xGOT2 complex; Rhea 21826)
9. HOG is converted to Glyoxylate + Pyruvate (catalysed by 4xHOGA1 complex; linked disease: Primary hyperoxaluria III; Rhea 18170)
10. HOG leads to HOG (dashed line)
11. Glyoxylate is converted to Oxalate (catalysed by 4xLDHA complex; Rhea 14838)
12. Glyoxylate leads to Glyoxylate (catalysed by Unknown glyoxylate carrier)
13. Oxalate leads to Oxalate
14. Oxalate leads to SLC26A1
15. SLC26A1 leads to Oxalate
16. Glyoxylate leads to Oxalate (catalysed by 4xLDHA complex; Rhea 14837)
17. Glyoxylate leads to Glyoxylate (catalysed by Unknown peroxisomal glyoxylate carrier)
18. Glyoxylate leads to Glycolate (catalysed by GRHPR; linked disease: Primary hyperoxaluria II; Rhea 10994)
19. Glyoxylate + L-Alanine is converted to Pyruvate + Glycine (catalysed by 2xAGXT complex; linked disease: Primary hyperoxaluria I; Rhea 24249)
20. Pyruvate + L-Serine is converted to 3-hydroxypyruvate + L-Alanine + Conversion [extracellular region] + Connection to disease or Multistep process [extracellular region] + Translocation [extracellular region] (catalysed by 2xAGXT complex; this step catalyses Catalysis [extracellular region]; this step stimulates Stimulation [extracellular region]; Rhea 22853)
21. 3-hydroxypyruvate leads to 3-hydroxypyruvate
22. 3-hydroxypyruvate is converted to L-glycerate (catalysed by 4xLDHA complex; dashed line)
23. 3-hydroxypyruvate is converted to D-glycerate (catalysed by GRHPR; linked disease: Primary hyperoxaluria II; Rhea 17907)
24. D-glycerate leads to [Gluconeogenesis] (dashed line)
25. Glycolate leads to Glyoxylate (catalysed by HAO1; Rhea 25312)
26. Glycolate leads to Glycolate (catalysed by 3xPXMP2 complex)
27. Glycolate leads to Glyoxylate + Oxalate (catalysed by HAO1; Rhea 25312)
28. Glycine is converted to Glyoxylate (catalysed by DAO; Rhea 11533)
29. HOG inhibits GRHPR (PMID 28271480)
30. Glycolate is converted to Glyoxylate (catalysed by HAO1; Rhea 25312)
31. Glycolate leads to Glycolate

Members (11): SLC26A1, PRODH2, PXMP2, HOGA1, GRHPR, HAO1, LDHA, DAO, AGXT, ALDH4A1, GOT2

Compounds: C5H6NO3 (ChEBI 62612), Calcium (CHEBI:29108), HOG (CHEBI:17742), Pyruvate (CHEBI:15361), Glyoxylate (CHEBI:36655), Oxalate (CHEBI:30623), Glyoxylate (ChEBI 36655), Pyruvate (ChEBI 15361), L-Alanine (ChEBI 57972), Glycine (ChEBI 57305), 3-hydroxypyruvate (CHEBI:17180), L-Serine (CHEBI:33384), D-glycerate (CHEBI:16659), L-glycerate (Wikidata Q27102017), FAD (CHEBI:16238), Hydroxyproline (CHEBI:18095), Glycolate (CHEBI:29805), C5H8NO5 (ChEBI 6331)

Linked pathways: Gluconeogenesis
Diagram labels: Legend; Disease; Metabolite; Excessive dietary oxalate intake or increased intestinal oxalate absorption; Protein; Pathway; Protein complex; Liver; Basolateral membrane; Mitochondrial matrix; Mitochondrial intermembrane space; D-amino acid oxidase- FAD complex; Cytosol; Peroxisome; Hepatocyte; Lumen
Notes on components:
- C5H6NO3: (3R,5S)-1-pyrroline-3-hydroxy-5-carboxylate
- PRODH2: Hydroxyproline dehydrogenase
- PXMP2: Peroxisomal membrane protein 2
- HOG: 4-hydroxy-2-oxoglutarate
- HOGA1: 4-hydroxy-2-oxoglutarate aldolase 1
- GRHPR: Also called D-glycerate dehydrogenase (GDH), and hydroxypyruvate reductase
- GRHPR: Abbreviated with GR or GRHPR
- LDHA: L-lactate dehydrogenase
- DAO: D-amino-acid oxidase
- HOG: What is happening here?
- FAD: Flavin adenine dinucleotide
- AGXT: Serine-pyruvate transaminase, SPT
- AGXT: Also: Alanine-glyoxylate aminotransferase
- HOGA1: 4-hydroxy-2-oxoglutarate aldolase
- Hydroxyproline: trans-4-hydroxy-L-proline
- ALDH4A1: Delta-1-pyrroline-5-carboxylate dehydrogenase, mitochondrial
- GOT2: aspartate aminotransferase
- HAO1: Glycolate oxidase
- HAO1: Hydroxyacid oxidase
- LDHA: Consists of four M-subunits (found in muscle and liver), coded by LDHA gene
- Unknown peroxisomal glyoxylate carrier: Cytosolic glyoxylate can enter the peroxisome but the carrier that mediates its entry has not been identified (Wanders et al. 2016).
- Unknown mitochondrial HPRO carrier: Id: R-HSA-8953316.2 (found on Reactome)
- AGXT: Serine-pyruvate transaminase
- C5H8NO5: erythro-4-hydroxy-L-glutamate(1−)
Literature for components:
- SLC26A1: PMID 31107247, 30405874
- DAO: PMID 28271480
- HOG: PMID 31696211
- FAD: PMID 28271480
- GOT2: PMID 26655602
- Hydroxyproline: PMID 31696211, 31107247
- LDHA: PMID 29914758
- Unknown peroxisomal glyoxylate carrier: PMID 26858947
- Unknown glyoxylate carrier: PMID 26858947
- Unknown mitochondrial HPRO carrier: PMID 8915003
References:
- Jiang H et al. (2018) Downregulated Expression of Solute Carrier Family 26 Member 6 in NRK-52E Cells Attenuates Oxalate-Induced Intracellular Oxidative Stress. Oxid Med Cell Longev. PMID 30405874
- Grant Pearce F et al. (2017) Dihydrodipicolinate Synthase: Structure, Dynamics, Function, and Evolution https://pubmed.ncbi.nlm.nih.gov/28271480/. PMID 28271480
- Li X et al. (2015) Metabolism of (13)C5-hydroxyproline in mouse models of Primary Hyperoxaluria and its inhibition by RNAi therapeutics targeting liver glycolate oxidase and hydroxyproline dehydrogenase. https://europepmc.org/article/med/26655602. PMID 26655602
- Atlante A et al. (1996) Carrier-mediated transport controls hydroxyproline catabolism in heart mitochondria from spontaneously hypertensive rat. FEBS Lett. PMID 8915003
- Huang A et al. (2019) Regulation of human 4-hydroxy-2-oxoglutarate aldolase by pyruvate and α-ketoglutarate: implications for primary hyperoxaluria type-3 https://pubmed.ncbi.nlm.nih.gov/31696211/. PMID 31696211
- Lai C et al. (2018) Specific Inhibition of Hepatic Lactate Dehydrogenase Reduces Oxalate Production in Mouse Models of Primary Hyperoxaluria. Mol Ther. PMID 29914758
- Wanders RJ et al. (2015) Metabolic Interplay between Peroxisomes and Other Subcellular Organelles Including Mitochondria and the Endoplasmic Reticulum. Front Cell Dev Biol. PMID 26858947
- Dindo M et al. (2021) Dimerization Drives Proper Folding of Human Alanine:Glyoxylate Aminotransferase But Is Dispensable for Peroxisomal Targeting. J Pers Med. PMID 33917320
- Rokka A et al. (2009) Pxmp2 is a channel-forming protein in Mammalian peroxisomal membrane. PLoS One. PMID 19352492
- Stevens JS et al. (2019) Lactate dehydrogenase 5: identification of a druggable target to reduce oxaluria https://pubmed.ncbi.nlm.nih.gov/31107247/. PMID 31107247